L-tryptophan biosynthesis in Novosphingobium resinovorum

Class: Amino-acid biosynthesis. Proteins placed by automatic annotation (unreviewed entries).

Sub-pathway: L-tryptophan from chorismate
Step 2 of 5: anthranilate phosphoribosyltransferase (EC 2.4.2.18). Genes: trpD (BES08_03235, A0A031K6P6)
  N-(5-phospho-beta-D-ribosyl)anthranilate + diphosphate = 5-phospho-alpha-D-ribose 1-diphosphate + anthranilate [RHEA:11768]
Step 3 of 5: phosphoribosylanthranilate isomerase (EC 5.3.1.24). Genes: trpF (BES08_07550, A0A1D8A3G5)
  N-(5-phospho-beta-D-ribosyl)anthranilate = 1-(2-carboxyphenylamino)-1-deoxy-D-ribulose 5-phosphate [RHEA:21540]
Step 4 of 5: indole-3-glycerol-phosphate synthase (EC 4.1.1.48). Genes: trpC (BES08_03230, A0A031K7B4)
  1-(2-carboxyphenylamino)-1-deoxy-D-ribulose 5-phosphate + H(+) = (1S,2R)-1-C-(indol-3-yl)glycerol 3-phosphate + CO2 + H2O [RHEA:23476]
Step 5 of 5: tryptophan synthase (EC 4.2.1.20). Genes: trpA (BES08_07570, A0A031K1Q4), trpB (BES08_07560, A0A031K4F7)
  (1S,2R)-1-C-(indol-3-yl)glycerol 3-phosphate + L-serine = D-glyceraldehyde 3-phosphate + L-tryptophan + H2O [RHEA:10532]
